Vesicle trafficking > retrograde trafficking > Retromer-mediated protein recycling > Retromer complex > component VPS26c
Chenopodium quinoa, MapMan bin assignment (MapMan store resource 546)

Identifier: 22.2.4.1.4
Parent bin: Vesicle trafficking > retrograde trafficking > Retromer-mediated protein recycling > Retromer complex

Genes assigned to this bin (2):
- aur62015799-ra
- aur62020416-ra
